MapMan bin: Redox homeostasis > thiol-based redox regulation > thioredoxin activities > Z-type thioredoxin
Species: Trochodendron aralioides
Database: MapMan bin assignment (PLAZA 5.0)
Identifier: 10.4.3.7
Parent bin: Redox homeostasis > thiol-based redox regulation > thioredoxin activities

Genes assigned to this bin (1):
- TAR633G2798
